Pathway: Pantothenate and CoA biosynthesis - Henningerozyma blattae
KEGG pathway tbl00770
Organism: Henningerozyma blattae (Eukaryotes > Fungi > Ascomycetes > Saccharomycetes)
The steps and any description are KEGG's general ones. This genome's genes are matched to them by orthology.
Class: Metabolism > Metabolism of cofactors and vitamins

Coenzyme A biosynthesis, pantothenate => CoA (module M00120, complete in this genome)
(1) Pantothenate => D-4'-Phosphopantothenate. ATP + Pantothenate <=> ADP + D-4'-Phosphopantothenate (R03018, EC 2.7.1.33). Catalysed by type II pantothenate kinase: TBLA0A07420 (TBLA_0A07420).
(2) D-4'-Phosphopantothenate => (R)-4'-Phosphopantothenoyl-L-cysteine. ATP + D-4'-Phosphopantothenate + L-Cysteine <=> AMP + Diphosphate + (R)-4'-Phosphopantothenoyl-L-cysteine (R04230, EC 6.3.2.51). Catalysed by phosphopantothenate---cysteine ligase (ATP): TBLA0B06070 (TBLA_0B06070).
(3) (R)-4'-Phosphopantothenoyl-L-cysteine => Pantetheine 4'-phosphate. (R)-4'-Phosphopantothenoyl-L-cysteine <=> Pantetheine 4'-phosphate + CO2 (R03269, EC 4.1.1.36). Catalysed by phosphopantothenoylcysteine decarboxylase: TBLA0C00900 (TBLA_0C00900).
(4) Pantetheine 4'-phosphate <=> Dephospho-CoA. ATP + Pantetheine 4'-phosphate <=> Diphosphate + Dephospho-CoA (R03035, EC 2.7.7.3). Catalysed by pantetheine-phosphate adenylyltransferase: TBLA0C07030 (TBLA_0C07030).
(5) Dephospho-CoA => CoA. ATP + Dephospho-CoA <=> ADP + CoA (R00130, EC 2.7.1.24). Catalysed by dephospho-CoA kinase: TBLA0H03250 (TBLA_0H03250).

Pantothenate biosynthesis, valine/L-aspartate => pantothenate (module M00119, partly present)
(1) L-Valine <=> 3-Methyl-2-oxobutanoic acid. L-Valine + 2-Oxoglutarate <=> 3-Methyl-2-oxobutanoic acid + L-Glutamate (R01214, EC 2.6.1.42). Catalysed by branched-chain amino acid aminotransferase: TBLA0A10720 (TBLA_0A10720), TBLA0E05010 (TBLA_0E05010).
(2) 3-Methyl-2-oxobutanoic acid => 2-Dehydropantoate. 5,10-Methylenetetrahydrofolate + 3-Methyl-2-oxobutanoic acid + H2O <=> Tetrahydrofolate + 2-Dehydropantoate (R01226, EC 2.1.2.11). Catalysed by 3-methyl-2-oxobutanoate hydroxymethyltransferase: TBLA0B04410 (TBLA_0B04410).
(3) 2-Dehydropantoate <=> (R)-Pantoate. (R)-Pantoate + NADP+ <=> 2-Dehydropantoate + NADPH + H+ (R02472, EC 1.1.1.169). Catalysed by 2-dehydropantoate 2-reductase: TBLA0C05220 (TBLA_0C05220).
(4) New starting compound: L-Aspartate => beta-Alanine. Reaction R00489. No gene is listed for this step.
(5) (R)-Pantoate + beta-Alanine => Pantothenate. ATP + (R)-Pantoate + beta-Alanine <=> AMP + Diphosphate + Pantothenate (R02473, EC 6.3.2.1). Catalysed by pantoate--beta-alanine ligase: TBLA0I01670 (TBLA_0I01670).

Further reactions
- 3-Aminopropanal => beta-Alanine. 3-Aminopropanal + NAD+ + H2O <=> beta-Alanine + NADH + H+ (R00904, EC 1.2.1.3). Catalysed by aldehyde dehydrogenase (NAD+): TBLA0F01820 (TBLA_0F01820), TBLA0I00650 (TBLA_0I00650).
- CoA + Apo-[acyl-carrier protein] => Acyl-carrier protein + Adenosine 3',5'-bisphosphate. CoA + Apo-[acyl-carrier protein] <=> Adenosine 3',5'-bisphosphate + Acyl-carrier protein (R01625, EC 2.7.8.7, 2.7.8.-). Catalysed by holo-[acyl-carrier protein] synthase: TBLA0B03900 (TBLA_0B03900); 4'-phosphopantetheinyl transferase: TBLA0B07130 (TBLA_0B07130).
- Pyruvate => (S)-2-Acetolactate. (S)-2-Acetolactate + CO2 <=> 2 Pyruvate (R00226, EC 2.2.1.6). Catalysed by acetolactate synthase I/II/III large subunit: TBLA0I01400 (TBLA_0I01400); acetolactate synthase I/III small subunit: TBLA0D04820 (TBLA_0D04820).
- (S)-2-Acetolactate => (R)-2,3-Dihydroxy-3-methylbutanoate. (R)-2,3-Dihydroxy-3-methylbutanoate + NADP+ <=> (S)-2-Acetolactate + NADPH + H+ (R04439, EC 1.1.1.86). Catalysed by ketol-acid reductoisomerase: TBLA0A08380 (TBLA_0A08380).
- (R)-2,3-Dihydroxy-3-methylbutanoate => 3-Methyl-2-oxobutanoic acid. (R)-2,3-Dihydroxy-3-methylbutanoate <=> 3-Methyl-2-oxobutanoic acid + H2O (R04441, EC 4.2.1.9). Catalysed by dihydroxy-acid dehydratase: TBLA0H02370 (TBLA_0H02370).
- Pantetheine => Pantetheine 4'-phosphate. ATP + Pantetheine <=> ADP + Pantetheine 4'-phosphate (R02971, EC 2.7.1.33). Catalysed by type II pantothenate kinase: TBLA0A07420.
- N-((R)-Pantothenoyl)-L-cysteine => (R)-4'-Phosphopantothenoyl-L-cysteine. ATP + N-((R)-Pantothenoyl)-L-cysteine <=> ADP + (R)-4'-Phosphopantothenoyl-L-cysteine (R04391, EC 2.7.1.33). Catalysed by type II pantothenate kinase: TBLA0A07420.

Modules complete in this genome
- Valine/isoleucine biosynthesis, pyruvate => valine / 2-oxobutanoate => isoleucine (M00019)
- Coenzyme A biosynthesis, pantothenate => CoA (M00120)
